Purine and Pyrimidine Biosynthesis in Leucobacter chironomi DSM 19883
Subsystem of EMBL GEMs Leucobacter chironomi DSM 19883, a genome-scale metabolic model of Leucobacter chironomi DSM 19883. It holds 21 reactions and 23 genes.
The model file names no subsystems; reactions are grouped by the subsystem or pathway that their identifiers have in BiGG, VMH, KEGG or MetaCyc, so a group may be only a fragment of its pathway.

- L-Aspartate + GTP + IMP -> N6-(1,2-Dicarboxyethyl)-AMP + GDP + 2 H+ + Phosphate in the cytosol. Adenylosuccinate synthase (EC 6.3.4.4), encoded by WP_024357077.1.
- N6-(1,2-Dicarboxyethyl)-AMP <-> AMP + Fumarate in the cytosol. Adenylsuccinate lyase (EC 4.3.2.2), encoded by WP_024356913.1.
- (S)-2-[5-Amino-1-(5-phospho-D-ribosyl)imidazole-4-carboxamido]succinate <-> 5-Amino-1-(5-Phospho-D-ribosyl)imidazole-4-carboxamide + Fumarate in the cytosol. Adenylosuccinate lyase (EC 4.3.2.2), encoded by WP_024356913.1.
- 10-Formyltetrahydrofolate + 5-Amino-1-(5-Phospho-D-ribosyl)imidazole-4-carboxamide <-> 5-Formamido-1-(5-phospho-D-ribosyl)imidazole-4-carboxamide + 5,6,7,8-Tetrahydrofolate in the cytosol. Phosphoribosylaminoimidazolecarboxamide formyltransferase (EC 2.1.2.3), encoded by WP_024356848.1.
- H2O + IMP <-> 5-Formamido-1-(5-phospho-D-ribosyl)imidazole-4-carboxamide in the cytosol. IMP cyclohydrolase (EC 3.5.4.10), encoded by WP_024356848.1.
- 10-Formyltetrahydrofolate + N1-(5-Phospho-D-ribosyl)glycinamide <-> N2-Formyl-N1-(5-phospho-D-ribosyl)glycinamide + H+ + 5,6,7,8-Tetrahydrofolate in the cytosol. Phosphoribosylglycinamide formyltransferase (EC 2.1.2.2), encoded by WP_024356847.1.
- ATP + N2-Formyl-N1-(5-phospho-D-ribosyl)glycinamide + L-Glutamine + H2O -> ADP + 2-(Formamido)-N1-(5-phospho-D-ribosyl)acetamidine + L-Glutamate + H+ + Phosphate in the cytosol. Phosphoribosylformylglycinamidine synthase (EC 6.3.5.3), encoded by WP_024356485.1 and WP_024356497.1.
- ATP + 2-(Formamido)-N1-(5-phospho-D-ribosyl)acetamidine -> ADP + 5-amino-1-(5-phospho-D-ribosyl)imidazole + 2 H+ + Phosphate in the cytosol. Phosphoribosylaminoimidazole synthase (EC 6.3.3.1), encoded by WP_024356475.1.
- L-Aspartate + Carbamoyl phosphate -> N-Carbamoyl-L-aspartate + H+ + Phosphate in the cytosol. Aspartate carbamoyltransferase (EC 2.1.3.2), encoded by WP_024357101.1.
- (S)-Dihydroorotate + H2O <-> N-Carbamoyl-L-aspartate + H+ in the cytosol. Dihydroorotase (EC 3.5.2.3), encoded by WP_029746842.1.
- ATP + L-Glutamine + H2O + UTP -> ADP + CTP + L-Glutamate + 2 H+ + Phosphate in the cytosol. CTP synthase (glutamine) (EC 6.3.4.2), encoded by WP_024357631.1.
- (S)-Dihydroorotate + Ubiquinone-8 -> Orotate + Ubiquinol-8 in the cytosol. Dihydoorotic acid dehydrogenase (quinone8), encoded by WP_024355817.1.
- Orotidine 5'-phosphate + Diphosphate <-> Orotate + 5-Phospho-alpha-D-ribose 1-diphosphate in the cytosol. Orotate phosphoribosyltransferase (EC 2.4.2.10), encoded by WP_024356630.1.
- L-Glutamine + H2O + 5-Phospho-alpha-D-ribose 1-diphosphate -> L-Glutamate + Diphosphate + 5-Phospho-beta-D-ribosylamine in the cytosol. Glutamine phosphoribosyldiphosphate amidotransferase (EC 2.4.2.14), encoded by WP_024356282.1 or WP_024356476.1.
- ATP + Glycine + 5-Phospho-beta-D-ribosylamine <-> ADP + N1-(5-Phospho-D-ribosyl)glycinamide + H+ + Phosphate in the cytosol. Phosphoribosylglycinamide synthase (EC 6.3.4.13), encoded by WP_024356481.1.
- (S)-Dihydroorotate + Menaquinone 8 -> Menaquinol 8 + Orotate in the cytosol. Dihydroorotic acid (menaquinone-8), encoded by WP_024355817.1.
- H2O + IMP + NAD+ -> H+ + NADH + Xanthosine 5'-phosphate in the cytosol. IMP dehydrogenase (EC 1.1.1.205), encoded by WP_024356819.1 and WP_024356824.1 and WP_024357545.1.
- ATP + Ammonium + Xanthosine 5'-phosphate -> AMP + GMP + 2 H+ + Diphosphate in the cytosol. GMP synthase (EC 6.3.5.2), encoded by WP_024356863.1.
- ATP + L-Glutamine + H2O + Xanthosine 5'-phosphate -> AMP + L-Glutamate + GMP + 2 H+ + Diphosphate in the cytosol. GMP synthase (EC 6.3.5.2), encoded by WP_024356009.1 or WP_024356827.1 or WP_024356863.1.
- H+ + Orotidine 5'-phosphate -> CO2 + UMP in the cytosol. Orotidine-5'-phosphate decarboxylase (EC 4.1.1.23), encoded by WP_024357096.1.
- 5-amino-1-(5-phospho-D-ribosyl)imidazole-4-carboxylate + L-Aspartate + ATP -> (S)-2-[5-Amino-1-(5-phospho-D-ribosyl)imidazole-4-carboxamido]succinate + ADP + H+ + Phosphate in the cytosol. Phosphoribosylaminoimidazolesuccinocarboxamide synthase (EC 6.3.2.6), encoded by WP_029746658.1.

Genes: WP_024356913.1, WP_024357077.1, WP_024356848.1, WP_024357101.1, WP_024357631.1, WP_024355817.1, WP_029746842.1, WP_024356847.1, WP_024356282.1, WP_024356476.1, WP_024356863.1, WP_024356009.1, WP_024356827.1, WP_024356819.1, WP_024356824.1, WP_024357545.1, WP_024357096.1, WP_024356630.1, WP_024356481.1, WP_024356475.1, WP_029746658.1, WP_024356485.1, WP_024356497.1